Pathway: Valine, leucine and isoleucine degradation - Mustela nigripes (black-footed ferret)
KEGG pathway mnp00280
Organism: Mustela nigripes (black-footed ferret) (Eukaryotes > Animals > Mammals > Carnivora)
The steps and any description are KEGG's general ones. This genome's genes are matched to them by orthology.
Class: Metabolism > Amino acid metabolism

## Propanoyl-CoA metabolism, propanoyl-CoA => succinyl-CoA (module M00741, complete in this genome)
1) Propanoyl-CoA => (S)-Methylmalonyl-CoA. ATP + Propanoyl-CoA + HCO3- <=> ADP + Orthophosphate + (S)-Methylmalonyl-CoA (R01859, EC 6.4.1.3). Catalysed by propionyl-CoA carboxylase alpha subunit: PCCA (132002877); propionyl-CoA carboxylase beta subunit: PCCB (132011816).
2) (S)-Methylmalonyl-CoA <=> (R)-Methylmalonyl-CoA. (R)-Methylmalonyl-CoA <=> (S)-Methylmalonyl-CoA (R02765, EC 5.1.99.1). Catalysed by methylmalonyl-CoA/ethylmalonyl-CoA epimerase: MCEE (131999114).
3) (R)-Methylmalonyl-CoA <=> Succinyl-CoA (R00833, EC 5.4.99.2). Catalysed by methylmalonyl-CoA mutase: MMUT (132017980).

## Leucine degradation, leucine => acetoacetate + acetyl-CoA (module M00036, partly present)
1) L-Leucine <=> 4-Methyl-2-oxopentanoate. L-Leucine + 2-Oxoglutarate <=> 4-Methyl-2-oxopentanoate + L-Glutamate (R01090, EC 2.6.1.42). Catalysed by branched-chain amino acid aminotransferase: BCAT2 (132004942), BCAT1 (132019564).
2) 4-Methyl-2-oxopentanoate + Enzyme N6-(lipoyl)lysine => [Dihydrolipoyllysine-residue (2-methylpropanoyl)transferase] S-(3-methylbutanoyl)dihydrolipoyllysine. 4-Methyl-2-oxopentanoate + Thiamin diphosphate <=> 3-Methyl-1-hydroxybutyl-ThPP + CO2 (R07601, EC 1.2.4.4). Catalysed by 2-oxoisovalerate dehydrogenase E1 component subunit alpha: BCKDHA (132005417); 2-oxoisovalerate dehydrogenase E1 component subunit beta: BCKDHB (132017431). Then: 3-Methyl-1-hydroxybutyl-ThPP + Enzyme N6-(lipoyl)lysine <=> [Dihydrolipoyllysine-residue (2-methylpropanoyl)transferase] S-(3-methylbutanoyl)dihydrolipoyllysine + Thiamin diphosphate (R07602, EC 1.2.4.4). Catalysed by 2-oxoisovalerate dehydrogenase E1 component subunit alpha: BCKDHA; 2-oxoisovalerate dehydrogenase E1 component subunit beta: BCKDHB.
3) [Dihydrolipoyllysine-residue (2-methylpropanoyl)transferase] S-(3-methylbutanoyl)dihydrolipoyllysine => 3-Methylbutanoyl-CoA + Enzyme N6-(dihydrolipoyl)lysine. 3-Methylbutanoyl-CoA + Enzyme N6-(dihydrolipoyl)lysine <=> CoA + [Dihydrolipoyllysine-residue (2-methylpropanoyl)transferase] S-(3-methylbutanoyl)dihydrolipoyllysine (R04097, EC 2.3.1.168). Catalysed by 2-oxoisovalerate dehydrogenase E2 component (dihydrolipoyl transacylase): DBT (132001188).
4) Enzyme N6-(dihydrolipoyl)lysine => Enzyme N6-(lipoyl)lysine. Enzyme N6-(dihydrolipoyl)lysine + NAD+ <=> Enzyme N6-(lipoyl)lysine + NADH + H+ (R07618, EC 1.8.1.4). Catalysed by dihydrolipoyl dehydrogenase: DLD (132016045).
5) From the product of step 3: 3-Methylbutanoyl-CoA => 3-Methylcrotonyl-CoA. 3-Methylbutanoyl-CoA + FAD <=> 3-Methylcrotonyl-CoA + FADH2 (R04095, EC 1.3.8.4, 1.3.8.7). Catalysed by acyl-CoA dehydrogenase: ACADM (132001027); isovaleryl-CoA dehydrogenase: IVD (131999631).
6) 3-Methylcrotonyl-CoA => 3-Methylglutaconyl-CoA. ATP + 3-Methylcrotonyl-CoA + HCO3- <=> ADP + Orthophosphate + 3-Methylglutaconyl-CoA (R04138, EC 6.4.1.4). Catalysed by 3-methylcrotonyl-CoA carboxylase alpha subunit: MCCC1 (132012011); 3-methylcrotonyl-CoA carboxylase beta subunit: MCCC2 (132028711).
7) 3-Methylglutaconyl-CoA <=> (S)-3-Hydroxy-3-methylglutaryl-CoA. Reaction R02085. No gene is listed for this step.
8) (S)-3-Hydroxy-3-methylglutaryl-CoA => Acetoacetate. (S)-3-Hydroxy-3-methylglutaryl-CoA <=> Acetyl-CoA + Acetoacetate (R01360, EC 4.1.3.4). Catalysed by hydroxymethylglutaryl-CoA lyase: HMGCL (132001774), HMGCLL1 (132017955).

## Further reactions
- 3-Methyl-2-oxobutanoic acid + Thiamin diphosphate => 2-Methyl-1-hydroxypropyl-ThPP. 3-Methyl-2-oxobutanoic acid + Thiamin diphosphate <=> 2-Methyl-1-hydroxypropyl-ThPP + CO2 (R07599, EC 1.2.4.4). Catalysed by 2-oxoisovalerate dehydrogenase E1 component subunit alpha: BCKDHA; 2-oxoisovalerate dehydrogenase E1 component subunit beta: BCKDHB.
- 2-Methyl-1-hydroxypropyl-ThPP + Enzyme N6-(lipoyl)lysine <=> [Dihydrolipoyllysine-residue (2-methylpropanoyl)transferase] S-(2-methylpropanoyl)dihydrolipoyllysine + Thiamin diphosphate (R07600, EC 1.2.4.4). Catalysed by 2-oxoisovalerate dehydrogenase E1 component subunit alpha: BCKDHA; 2-oxoisovalerate dehydrogenase E1 component subunit beta: BCKDHB.
- (S)-3-Methyl-2-oxopentanoic acid + Thiamin diphosphate => 2-Methyl-1-hydroxybutyl-ThPP. (S)-3-Methyl-2-oxopentanoic acid + Thiamin diphosphate <=> 2-Methyl-1-hydroxybutyl-ThPP + CO2 (R07603, EC 1.2.4.4). Catalysed by 2-oxoisovalerate dehydrogenase E1 component subunit alpha: BCKDHA; 2-oxoisovalerate dehydrogenase E1 component subunit beta: BCKDHB.
- Enzyme N6-(lipoyl)lysine + 2-Methyl-1-hydroxybutyl-ThPP => [Dihydrolipoyllysine-residue (2-methylpropanoyl)transferase] S-(2-methylbutanoyl)dihydrolipoyllysine + Thiamin diphosphate. 2-Methyl-1-hydroxybutyl-ThPP + Enzyme N6-(lipoyl)lysine <=> [Dihydrolipoyllysine-residue (2-methylpropanoyl)transferase] S-(2-methylbutanoyl)dihydrolipoyllysine + Thiamin diphosphate (R07604, EC 1.2.4.4). Catalysed by 2-oxoisovalerate dehydrogenase E1 component subunit alpha: BCKDHA; 2-oxoisovalerate dehydrogenase E1 component subunit beta: BCKDHB.
- [Dihydrolipoyllysine-residue (2-methylpropanoyl)transferase] S-(2-methylbutanoyl)dihydrolipoyllysine => (S)-2-Methylbutanoyl-CoA + Enzyme N6-(dihydrolipoyl)lysine. (S)-2-Methylbutanoyl-CoA + Enzyme N6-(dihydrolipoyl)lysine <=> CoA + [Dihydrolipoyllysine-residue (2-methylpropanoyl)transferase] S-(2-methylbutanoyl)dihydrolipoyllysine (R03174, EC 2.3.1.168). Catalysed by 2-oxoisovalerate dehydrogenase E2 component (dihydrolipoyl transacylase): DBT.
- (S)-2-Methylbutanoyl-CoA => 2-Methylbut-2-enoyl-CoA. (S)-2-Methylbutanoyl-CoA + Acceptor <=> 2-Methylbut-2-enoyl-CoA + Reduced acceptor (R03172, EC 1.3.8.1, 1.3.8.5, 1.3.8.7). Catalysed by butyryl-CoA dehydrogenase: ACADS (132023240); acyl-CoA dehydrogenase: ACADM; short-chain 2-methylacyl-CoA dehydrogenase: ACADSB (132016848).
- 2-Methylbut-2-enoyl-CoA => (2S,3S)-3-Hydroxy-2-methylbutanoyl-CoA. (2S,3S)-3-Hydroxy-2-methylbutanoyl-CoA <=> 2-Methylbut-2-enoyl-CoA + H2O (R04204, EC 4.2.1.17). Catalysed by enoyl-CoA hydratase: ECHS1 (132016909); enoyl-CoA hydratase / 3-hydroxyacyl-CoA dehydrogenase / 3,2-trans-enoyl-CoA isomerase: EHHADH (132011971); enoyl-CoA hydratase / long-chain 3-hydroxyacyl-CoA dehydrogenase: HADHA (132021198).
- (2S,3S)-3-Hydroxy-2-methylbutanoyl-CoA <=> 2-Methylacetoacetyl-CoA. (2S,3S)-3-Hydroxy-2-methylbutanoyl-CoA + NAD+ <=> 2-Methylacetoacetyl-CoA + NADH + H+ (R04203, EC 1.1.1.178, 1.1.1.35). Catalysed by 3-hydroxyacyl-CoA dehydrogenase: HADH (132001993); enoyl-CoA hydratase / 3-hydroxyacyl-CoA dehydrogenase / 3,2-trans-enoyl-CoA isomerase: EHHADH; 3-hydroxyacyl-CoA dehydrogenase / 3-hydroxy-2-methylbutyryl-CoA dehydrogenase: HSD17B10 (132007269).
- 2-Methylacetoacetyl-CoA => Propanoyl-CoA + Acetyl-CoA. Propanoyl-CoA + Acetyl-CoA <=> CoA + 2-Methylacetoacetyl-CoA (R00927, EC 2.3.1.16). Catalysed by acetyl-CoA acyltransferase 2: ACAA2 (132023620); acetyl-CoA acyltransferase: HADHB (132021199); acetyl-CoA acyltransferase 1: ACAA1 (132011661).
- Acetyl-CoA <=> Acetoacetyl-CoA. 2 Acetyl-CoA <=> CoA + Acetoacetyl-CoA (R00238, EC 2.3.1.16, 2.3.1.9). Catalysed by acetyl-CoA C-acetyltransferase: ACAT2 (132018438), ACAT1 (132028741); acetyl-CoA acyltransferase 2: ACAA2; acetyl-CoA acyltransferase: HADHB; acetyl-CoA acyltransferase 1: ACAA1.
- Acetyl-CoA + Acetoacetyl-CoA => (S)-3-Hydroxy-3-methylglutaryl-CoA. (S)-3-Hydroxy-3-methylglutaryl-CoA + CoA <=> Acetyl-CoA + H2O + Acetoacetyl-CoA (R01978, EC 2.3.3.10). Catalysed by hydroxymethylglutaryl-CoA synthase: HMGCS2 (132001383), HMGCS1 (132028286).
- [Dihydrolipoyllysine-residue (2-methylpropanoyl)transferase] S-(2-methylpropanoyl)dihydrolipoyllysine => 2-Methylpropanoyl-CoA + Enzyme N6-(dihydrolipoyl)lysine. 2-Methylpropanoyl-CoA + Enzyme N6-(dihydrolipoyl)lysine <=> CoA + [Dihydrolipoyllysine-residue (2-methylpropanoyl)transferase] S-(2-methylpropanoyl)dihydrolipoyllysine (R02662, EC 2.3.1.168). Catalysed by 2-oxoisovalerate dehydrogenase E2 component (dihydrolipoyl transacylase): DBT.
- 2-Methylpropanoyl-CoA => 2-Methylprop-2-enoyl-CoA. 2-Methylpropanoyl-CoA + Acceptor <=> 2-Methylprop-2-enoyl-CoA + Reduced acceptor (R02661, EC 1.3.8.1, 1.3.8.5, 1.3.8.7, 1.3.99.-). Catalysed by butyryl-CoA dehydrogenase: ACADS; acyl-CoA dehydrogenase: ACADM; short-chain 2-methylacyl-CoA dehydrogenase: ACADSB; isobutyryl-CoA dehydrogenase: ACAD8 (132025717).
- 2-Methylprop-2-enoyl-CoA => (S)-3-Hydroxyisobutyryl-CoA. 2-Methylprop-2-enoyl-CoA + H2O <=> (S)-3-Hydroxyisobutyryl-CoA (R04224, EC 4.2.1.17). Catalysed by enoyl-CoA hydratase: ECHS1; enoyl-CoA hydratase / 3-hydroxyacyl-CoA dehydrogenase / 3,2-trans-enoyl-CoA isomerase: EHHADH; enoyl-CoA hydratase / long-chain 3-hydroxyacyl-CoA dehydrogenase: HADHA.
- (S)-3-Hydroxyisobutyryl-CoA => (S)-3-Hydroxyisobutyrate. (S)-3-Hydroxyisobutyryl-CoA + H2O <=> CoA + (S)-3-Hydroxyisobutyrate (R05064, EC 3.1.2.4). Catalysed by 3-hydroxyisobutyryl-CoA hydrolase: HIBCH (132013388).
- (S)-3-Hydroxyisobutyrate <=> (S)-Methylmalonate semialdehyde. (S)-3-Hydroxyisobutyrate + NAD+ <=> (S)-Methylmalonate semialdehyde + NADH + H+ (R05066, EC 1.1.1.31). Catalysed by 3-hydroxyisobutyrate dehydrogenase: HIBADH (132015849).
- (S)-Methylmalonate semialdehyde => Methylmalonate. (S)-Methylmalonate semialdehyde + NAD+ + H2O <=> Methylmalonate + NADH + H+ (R03869, EC 1.2.1.3). Catalysed by aldehyde dehydrogenase (NAD+): ALDH3A2 (132003803), ALDH16A1 (132005676), ALDH2 (132023163), ALDH1B1 (132024587); aldehyde dehydrogenase family 9 member A1: ALDH9A1 (132025732); aldehyde dehydrogenase family 7 member A1: ALDH7A1 (132028862).
- Methylmalonate => (R)-Methylmalonyl-CoA. Methylmalonate + CoA + ATP <=> (R)-Methylmalonyl-CoA + AMP + Diphosphate (R03383, EC 6.2.1.-). Catalysed by malonyl-CoA/methylmalonyl-CoA synthetase: ACSF3 (132005584).
- (S)-Methylmalonate semialdehyde => Methylmalonate. Methylmalonate + Hydrogen peroxide <=> (S)-Methylmalonate semialdehyde + Oxygen + H2O (R03871, EC 1.2.3.1). Catalysed by aldehyde oxidase: 132012828, 132013436, 132013437.
- 3-Methylcrotonyl-CoA <=> 3-Hydroxyisovaleryl-CoA. 3-Hydroxyisovaleryl-CoA <=> 3-Methylcrotonyl-CoA + H2O (R04137, EC 4.2.1.17). Catalysed by enoyl-CoA hydratase: ECHS1; enoyl-CoA hydratase / 3-hydroxyacyl-CoA dehydrogenase / 3,2-trans-enoyl-CoA isomerase: EHHADH; enoyl-CoA hydratase / long-chain 3-hydroxyacyl-CoA dehydrogenase: HADHA.
- Acetoacetate <=> Acetoacetyl-CoA. Succinyl-CoA + Acetoacetate <=> Succinate + Acetoacetyl-CoA (R00410, EC 2.8.3.5). Catalysed by 3-oxoacid CoA-transferase: OXCT1 (132028276).
- Acetoacetate => Acetoacetyl-CoA. ATP + Acetoacetate + CoA <=> AMP + Diphosphate + Acetoacetyl-CoA (R01357, EC 6.2.1.16). Catalysed by acetoacetyl-CoA synthetase: AACS (132023069).
- L-Valine <=> 3-Methyl-2-oxobutanoic acid. L-Valine + 2-Oxoglutarate <=> 3-Methyl-2-oxobutanoic acid + L-Glutamate (R01214, EC 2.6.1.42). Catalysed by branched-chain amino acid aminotransferase: BCAT2, BCAT1.
- (R)-3-Amino-2-methylpropanoate <=> 2-Methyl-3-oxopropanoate. (R)-3-Amino-2-methylpropanoate + Pyruvate <=> 2-Methyl-3-oxopropanoate + L-Alanine (R02050, EC 2.6.1.40). Catalysed by alanine-glyoxylate transaminase / (R)-3-amino-2-methylpropionate-pyruvate transaminase: AGXT2 (132028241).
- 2-Methyl-3-oxopropanoate => Propanoyl-CoA. 2-Methyl-3-oxopropanoate + CoA + NAD+ <=> Propanoyl-CoA + CO2 + NADH + H+ (R00922, EC 1.2.1.27). Catalysed by malonate-semialdehyde dehydrogenase (acetylating) / methylmalonate-semialdehyde dehydrogenase: ALDH6A1 (132000177).
- L-Isoleucine => (S)-3-Methyl-2-oxopentanoic acid. L-Isoleucine + H2O + Oxygen <=> (S)-3-Methyl-2-oxopentanoic acid + Ammonia + Hydrogen peroxide (R02197, EC 1.4.3.2). Catalysed by L-amino-acid oxidase: 132001676, IL4I1 (132006123).
- L-Isoleucine <=> (S)-3-Methyl-2-oxopentanoic acid. L-Isoleucine + 2-Oxoglutarate <=> (S)-3-Methyl-2-oxopentanoic acid + L-Glutamate (R02199, EC 2.6.1.42). Catalysed by branched-chain amino acid aminotransferase: BCAT2, BCAT1.
- L-3-Aminoisobutanoate <=> (S)-Methylmalonate semialdehyde. L-3-Aminoisobutanoate + 2-Oxoglutarate <=> (S)-Methylmalonate semialdehyde + L-Glutamate (R04188, EC 2.6.1.22). Catalysed by 4-aminobutyrate aminotransferase / (S)-3-amino-2-methylpropionate transaminase: ABAT (132026915).

## Modules complete in this genome
- Propanoyl-CoA metabolism, propanoyl-CoA => succinyl-CoA (M00741)
